Carbapenem biosynthesis - Qipengyuania flava
KEGG pathway efv00332
Organism: Qipengyuania flava (Prokaryotes > Bacteria > Alphaproteobacteria > Qipengyuania)
Projected from a reference pathway through KEGG orthologs, so not all of it need apply to this organism.
Class: Metabolism > Biosynthesis of other secondary metabolites

[Reactions]
L-Glutamate => L-Glutamyl 5-phosphate. ATP + L-Glutamate <=> ADP + L-Glutamyl 5-phosphate (R00239, EC 2.7.2.11). Catalysed by glutamate 5-kinase: proB (CHH26_07295), CHH26_05150.
L-Glutamyl 5-phosphate => L-Glutamate 5-semialdehyde. L-Glutamate 5-semialdehyde + Orthophosphate + NADP+ <=> L-Glutamyl 5-phosphate + NADPH + H+ (R03313, EC 1.2.1.41). Catalysed by glutamate-5-semialdehyde dehydrogenase: CHH26_07285.
